FoF1-type ATP synthase in Salmonella enterica sub enterica serovar Typhimurium LT2

Genome GCF_000006945.2 (Gammaproteobacteria); 8 of 12 orthologous groups present.

- AtpA, FoF1-type ATP synthase, alpha subunit (COG0056; EC 7.1.2.2): STM3867 (NP_462766.1, 513 aa)
- AtpD, FoF1-type ATP synthase, beta subunit (COG0055; EC 7.1.2.2): STM3865 (NP_462764.1, 460 aa)
- AtpG, FoF1-type ATP synthase, gamma subunit (COG0224; EC 7.1.2.2): STM3866 (NP_462765.1, 287 aa)
- AtpH, FoF1-type ATP synthase, delta subunit (COG0712; EC 7.1.2.2): STM3868 (NP_462767.1, 177 aa)
- AtpC, FoF1-type ATP synthase, epsilon subunit (COG0355; EC 7.1.2.2): STM3864 (NP_462763.1, 139 aa)
- AtpB, FoF1-type ATP synthase, membrane subunit a (COG0356; EC 7.1.2.2): STM3871 (NP_462770.1, 271 aa)
- AtpF, FoF1-type ATP synthase, membrane subunit b or b' (COG0711; EC 7.1.2.2): STM3869 (NP_462768.1, 156 aa)
- AtpI, FoF1-type ATP synthase accessory protein AtpI (COG3312; EC 7.1.2.2): STM3872 (NP_462771.1, 126 aa)
Not found in this genome: AtpE (COG0636), AtpZ (COG5336), Atp1 (COG5756), AtpR (COG5757)
